Organism: Stenotrophomonas pictorum JCM 9942. Proteins placed by automatic annotation (unreviewed entries).

Member: lipid IVA 3-deoxy-D-manno-octulosonic acid transferase (EC 2.4.99.12). Genes: ARC78_03615 (A0A0R0AIL0)
  lipid IVA (E. coli) + CMP-3-deoxy-beta-D-manno-octulosonate = alpha-Kdo-(2->6)-lipid IVA (E. coli) + CMP + H(+) [RHEA:28066]
Member: 3-deoxy-D-manno-octulosonic acid kinase (EC 2.7.1.166). Genes: kdkA (ARC78_12350, A0A0R0A7P3)
  an alpha-Kdo-(2->6)-lipid IVA + ATP = a 4-O-phospho-alpha-Kdo-(2->6)-lipid IVA + ADP + H(+) [RHEA:74271]

Pathway: LPS core biosynthesis (bacterial outer membrane biogenesis) in Stenotrophomonas pictorum JCM 9942.
